Protein translocation > chloroplast > inner envelope Sec2 post-import insertion system > component SecA2
Zea mays, MapMan bin assignment (PLAZA 5.0)

Identifier: 23.1.4.1
Parent bin: Protein translocation > chloroplast > inner envelope Sec2 post-import insertion system

Genes assigned to this bin (1):
- LOC103648919 (protein translocase subunit SECA2, chloroplastic)
